EMBL GEMs Methylobacterium nodulans ORS 2060: Phosphate and sulfur
Organism: Methylobacterium nodulans ORS 2060
8 reactions and 3 genes.
The model file names no subsystems; reactions are grouped by the subsystem or pathway that their identifiers have in BiGG, VMH, KEGG or MetaCyc, so a group may be only a fragment of its pathway.

1. FMN dependent monooxygenase  ethanesulfonate
   O2 + Ethanesulfonate + Flavin mononucleotide reduced → Acetaldehyde + FMN + H+ + H2O + Sulfite  (cytosol)
   Genes: WP_015931785.1

2. Sulfite reductase  NADPH2, EC 1.8.1.2
   4 H+ + 3 NADPH + Sulfite → 3 H2O + Hydrogen sulfide + 3 NADP+  (cytosol)
   Genes: WP_015928485.1 or WP_015928486.1

3. FmnRD dependent monooxygenase  methanesulfonate
   Methanesulfonate + O2 + Flavin mononucleotide reduced → Formaldehyde + FMN + H+ + H2O + Sulfite  (cytosol)
   Genes: WP_015931785.1

4. FMN dependent monooxygenase  butanesulfonate
   O2 + Butanesulfonate + Flavin mononucleotide reduced → Butanal + FMN + H+ + H2O + Sulfite  (cytosol)
   Genes: WP_015931785.1

5. FMN dependent monooxygenase  hexanesulfonate
   O2 + Flavin mononucleotide reduced + Hexanesulfonate → FMN + H+ + H2O + Sulfite + Hexanal  (cytosol)
   Genes: WP_015931785.1

6. FMN dependent monooxygenase  taurine
   O2 + Taurine + Flavin mononucleotide reduced → FMN + H+ + H2O + Sulfite + Aminoacetaldehyde  (cytosol)
   Genes: WP_015931785.1

7. FMN dependent monooxygenase  sulfoacetate
   O2 + Flavin mononucleotide reduced + Sulfoacetate → FMN + Glyoxylate + H+ + H2O + Sulfite  (cytosol)
   Genes: WP_015931785.1

8. FMN dependent monooxygenase  isethionate
   O2 + Flavin mononucleotide reduced + Isethionate → FMN + Glycolaldehyde + H+ + H2O + Sulfite  (cytosol)
   Genes: WP_015931785.1